MapMan bin: RNA processing > RNA modification > mRNA polyadenylation > Cleavage Factor I (CF-Im) complex > component CPFS6/CFIm68
Species: Beta vulgaris subsp. vulgaris
Database: MapMan bin assignment (MapMan store resource 534)
Identifier: 16.2.2.4.2
Parent bin: RNA processing > RNA modification > mRNA polyadenylation > Cleavage Factor I (CF-Im) complex

Genes assigned to this bin (1):
- bv4_090360_iggd
